L-methionine salvage cycle II (plants)

Organism: Fragaria vesca subsp. Vesca
Source: Fvesca_vescaCyc enzyme list, placed on PMN pathways by enzyme name (computationally predicted pathway/genome database)

Reactions in order:
[S-adenosyl-L-methionine biosynthesis]
1. ATP + L-methionine + H2O => S-adenosyl-L-methionine + phosphate + diphosphate (EC 2.5.1.6; S-ADENMETSYN-RXN)
   enzyme: methionine adenosyltransferase, encoded by FvH4_4g21340, FvH4_6g08370, FvH4_6g09200, FvH4_6g09220, FvH4_6g16510, FvH4_1g26460
2. S-adenosyl-L-methionine => H+ + S-methyl-5'-thioadenosine + 1-aminocyclopropane-1-carboxylate (EC 4.4.1.14; 4.4.1.14-RXN)
   enzyme: 1-aminocyclopropane-1-carboxylate synthase, encoded by FvH4_2g32470, FvH4_3g02581, FvH4_3g03480, FvH4_3g04180, FvH4_7g15310, FvH4_3g26031, FvH4_7g28260, FvH4_4g19870, FvH4_5g00980, FvH4_5g03160, FvH4_1g06950, FvH4_1g18490
[S-methyl-5'-thioadenosine degradation I]
3. S-methyl-5'-thioadenosine + H2O => 5-(methylsulfanyl)-D-ribose + adenine (EC 3.2.2.9, 3.2.2.16; METHYLTHIOADENOSINE-NUCLEOSIDASE-RXN)
   enzyme: 5'-methylthioadenosine nucleosidase, encoded by FvH4_2g35741, FvH4_1g05530, FvH4_2g02150
4. ATP + 5-(methylsulfanyl)-D-ribose => H+ + ADP + S-methyl-5-thio-α-D-ribose 1-phosphate (EC 2.7.1.100; 5-METHYLTHIORIBOSE-KINASE-RXN)
   enzyme: MTR kinase, encoded by FvH4_2g05040
[S-methyl-5-thio-α-D-ribose 1-phosphate degradation I]
5. S-methyl-5-thio-α-D-ribose 1-phosphate => 5-(methylsulfanyl)-ribulose 1-phosphate (EC 5.3.1.23; 5.3.1.23-RXN)
   enzyme: 5-methylthioribose-1-phosphate isomerase, encoded by FvH4_4g07410, FvH4_1g08940
6. 5-(methylsulfanyl)-ribulose 1-phosphate => 5-(methylsulfanyl)-2,3-dioxopentyl 1-phosphate + H2O (EC 4.2.1.109; R145-RXN)
   enzyme: methylthioribulose-1-phosphate dehydratase, encoded by FvH4_3g19790
7. 5-(methylsulfanyl)-2,3-dioxopentyl 1-phosphate => H+ + 2-hydroxy-5-(methylsulfanyl)-3-oxopent-1-enyl 1-phosphate (EC 5.3.2.5; R82-RXN)
   no enzyme is linked to this step in the database
8. 2-hydroxy-5-(methylsulfanyl)-3-oxopent-1-enyl 1-phosphate + H2O => 1,2-dihydroxy-5-(methylsulfanyl)pent-1-en-3-one + phosphate (EC 3.1.3.87; R83-RXN)
   no enzyme is linked to this step in the database
9. 1,2-dihydroxy-5-(methylsulfanyl)pent-1-en-3-one + dioxygen => H+ + 4-(methylsulfanyl)-2-oxobutanoate + formate (EC 1.13.11.54; R147-RXN)
   enzyme: 1,2-dihydroxy-5-(methylthio)pent-1-en-3-one:oxygen oxidoreductase (formate-forming), encoded by FvH4_4g01130, FvH4_4g01140
10. 2-oxoglutaramate + L-methionine <=> L-glutamine + 4-(methylsulfanyl)-2-oxobutanoate (EC 2.6.1; RXN-15650)
   enzyme: 2-oxo-4-methylthiobutanoate-glutamine aminotransferase, encoded by FvH4_2g26550, FvH4_5g39650
11. 2-oxoglutaramate + H2O => 2-oxoglutarate + ammonium (EC 3.5.1.3, 3.5.1.111; RXN-13072)
   no enzyme is linked to this step in the database

Genes (29): FvH4_4g21340, FvH4_6g08370, FvH4_6g09200, FvH4_6g09220, FvH4_6g16510, FvH4_1g26460, FvH4_2g32470, FvH4_3g02581, FvH4_3g03480, FvH4_3g04180, FvH4_7g15310, FvH4_3g26031, FvH4_7g28260, FvH4_4g19870, FvH4_5g00980, FvH4_5g03160, FvH4_1g06950, FvH4_1g18490, FvH4_2g35741, FvH4_1g05530, FvH4_2g02150, FvH4_2g05040, FvH4_4g07410, FvH4_1g08940, FvH4_3g19790, FvH4_4g01130, FvH4_4g01140, FvH4_2g26550, FvH4_5g39650

Identifier: PWY-7270
Synonyms: 5'-methylthioadenosine cycle; superpathway of L-methionine recycling (plants); MTA cycle; Yang cycle
Pathway class: L-methionine Salvage
Sub-pathways: S-methyl-5-thio-α-D-ribose 1-phosphate degradation I; S-methyl-5'-thioadenosine degradation I; S-adenosyl-L-methionine biosynthesis
Linked pathways: S-adenosyl-L-methionine -> spermidine biosynthesis I -> spermine biosynthesis; 1-aminocyclopropane-1-carboxylate -> ethylene biosynthesis I (plants)
Evidence in the reference record: experimental
References: PMID 19946895, 20345605

Summary (from the reference record of this pathway):
The biosynthesis of several important metabolites involves the consumption of L-methionine through the utilization of S-adenosyl-L-methionine (SAM), in a reaction that releases S-methyl-5'-thioadenosine (MTA). These metabilites include polyamines (see spermine biosynthesis, spermidine biosynthesis I and aminopropylcadaverine biosynthesis), ethene (see ethylene biosynthesis I (plants)), and bacterial auto-inducers (see autoinducer AI-1 biosynthesis). S-methyl-5'-thioadenosine is a strong inhibitor of polyamine biosynthesis and transmethylation reactions, and its concentration is tightly regulated through the methionine salvage cycle, where MTA is recycled through a series of reactions back to L-methionine. The methionine salvage pathway, also called the Yang cycle, is present with some variations in all types of organisms [PMID 19946895] (Escherichia coli is a notorious exception). It has been partially characterized from a number of organisms, including bacteria [PMID 8227039, 7852397, 8694776, 9880484, 11371200], plants, yeast [PMID 3906034], protozoal parasites [PMID 8585735, 11443076] and rat [PMID 7007366, 7068632, 7852397]. The pathway was best studied in the Gram-negative bacterium Klebsiella pneumoniae. While most of the pathway is conserved among all organisms, several variants exist that differ in the initial steps of the pathway, between S-methyl-5'-thioadenosine (MTA) and 5-methylthioribulose 1-phosphate (MTRP). These variants, describing bacteria and plants, higher eukaryotes, and protozoa, are described by several pathways under S-methyl-5'-thioadenosine Degradation. This metabolic differences in the early steps of the methionine salvage pathway are being exploited for developing new drugs targeted against pathogenic microorganisms [PMID 2854458, 2153115, 1929327]. Several variants of the methionine salvage cycle are available in MetaCyc. The pathway shown here operates in plants and includes a reaction leading to ethene biosynthesis. About This Pathway The pathway shown here depicts the formation of MTA by the production of ethene, although MTA is also formed during the biosynthesis of other compounds, such polyamines (as described in L-methionine salvage cycle I (bacteria and plants)) and phytosiderophores (as described in 2'-deoxymugineic acid phytosiderophore biosynthesis). The pathway was discovered in plants by Baur and Yang while studying ethylene biosynthesis in apple fruit tissue. They noticed that although initial methionine quantities were only sufficient for the production of ethylene for a few hours, ethylene was being produced for months. Since no volatile sulfur was detected, they had concluded that the methionine pool had to be replenished during ethylene production. Indeed, the pathway plays an important role in plants by preventing the depletion of methionine pools during times of ethylene production. When 1-aminocyclopropane-1-carboxylate is siphoned off to produce ethylene, the methylthio group of S-methyl-5'-thioadenosine (MTA) is recycled to methionine via this pathway. Unlike in higher eukaryotes, where the recycling of MTA to methionine starts with phosphorolytic cleavage by EC 2.4.2.28, S-methyl-5′-thioadenosine phosphorylase to yield S-methyl-5-thio-α-D-ribose 1-phosphate, in most bacteria and plants this conversion is achieved by the action of two enzymes - EC 3.2.2.16, methylthioadenosine nucleosidase and EC 2.7.1.100, S-methyl-5-thioribose kinase, via the intermediate S-methyl-5-thio-D-ribose [PMID 8694776, 10574451] (see S-methyl-5'-thioadenosine degradation I). Once S-methyl-5-thio-α-D-ribose 1-phosphate is formed, it is recycled back to L-methionine in 6 steps, comprising an isomerase, a dehydratase, an enolase, a phosphatase, an oxygenase, and a transaminase. The last enzyme, a glutamine-dependent transaminase, produces the byproduct 2-oxoglutaramate, which is believed to be toxic. Thus an additional enzyme, an ω-amidase that converts the latter to 2-oxoglutarate, is also considered a part of the pathway [PMID 24837359]. A note about EC 1.13.11.54, acireductone dioxygenase [iron(II)-requiring] The reaction catalyzed by EC 1.13.11.54, acireductone dioxygenase [iron(II)-requiring], can occur non-enzymatically in the presence of air. It is yet unknown whether the non-enzymatic reaction occurs in vivo [PMID 7852397]. If the enzyme that usually catalyzes this reaction binds a Ni2+ instead of Fe2+, it catalyzes a different reaction (EC 1.13.11.53, acireductone dioxygenase (Ni2+-requiring)), forming a shunt of the methionine salvage pathway (see 3-methylthiopropanoate biosynthesis) [PMID 7852397, 9880484, 11371200]. While the purpose of this shunt is yet unknown, it has been suggested that it may provide a mechanism for regulating L-methionine levels in vivo [PMID 11371200].
